Methylglyoxal degradation in Stutzerimonas nosocomialis

Class: Secondary metabolite metabolism. Proteins placed by automatic annotation (unreviewed entries).

Sub-pathway: (R)-lactate from methylglyoxal
Step 1 of 2: lactoylglutathione lyase (EC 4.4.1.5). Genes: gloA (DN820_01320, A0A5R9QJN2)
  (R)-S-lactoylglutathione = methylglyoxal + glutathione [RHEA:19069]
Step 2 of 2: hydroxyacylglutathione hydrolase (EC 3.1.2.6). Genes: gloB (DN820_19240, A0A5R9Q9N7)
  an S-(2-hydroxyacyl)glutathione + H2O = a 2-hydroxy carboxylate + glutathione + H(+) [RHEA:21864]
